One subsystem of AGORA2 Klebsiella oxytoca ERR2221399, a genome-scale metabolic model of Klebsiella oxytoca ERR2221399, version 2.01: 27 reactions and 27 genes.
Reactions are grouped by the subsystem they have in other AGORA2 strains.

reaction | equation | compartment | EC | gene rule | PMID
2-Hydroxy-3-keto-5-methylthiopentenyl-1-phosphate isomerase | 2-Hydroxy-3-keto-5-methylthiopentenyl-1-phosphate → 2,3-diketo-5-methylthio-1-phosphopentane | cytoplasm | 5.3.2.5 | ERR2221399.contigs.RAST.CDS.4150 | -
Acireductone Synthase (Homo Sapiens) | 2,3-diketo-5-methylthio-1-phosphopentane + H2O → 1,2-Dihydroxy-5-(Methylthio)Pent-1-En-3-One + H+ + phosphate | cytoplasm | - | ERR2221399.contigs.RAST.CDS.4150 | -
Acireductone Dixoygenase 1 (Homo Sapiens) | 1,2-Dihydroxy-5-(Methylthio)Pent-1-En-3-One + O2 → 2-keto-4-methylthiobutyrate + Formate + H+ | cytoplasm | - | ERR2221399.contigs.RAST.CDS.4149 | -
2-keto-4-methylthiobutyrate transamination | 2-keto-4-methylthiobutyrate + L-glutamate → 2-Oxoglutarate + L-methionine | cytoplasm | 2.6.1.5, 2.6.1.57 | ERR2221399.contigs.RAST.CDS.4151 | -
Methionine Adenosyltransferase | ATP + H2O + L-methionine → S-Adenosyl-L-methionine + phosphate + Diphosphate | cytoplasm | 2.5.1.6 | ERR2221399.contigs.RAST.CDS.1294 | -
Methyltransferase | 5 Methyltetrahydropteroyltri L glutamate + S-Adenosyl-L-homocysteine + H+ ⇌ S-Adenosyl-L-methionine + Tetrahydropteroyltri L glutamate | cytoplasm | 2.1.1.- | ERR2221399.contigs.RAST.CDS.654 or ERR2221399.contigs.RAST.CDS.4751 | -
homocysteine S-methyltransferase | S-Adenosyl-L-methionine + L-homocysteine → S-Adenosyl-L-homocysteine + H+ + L-methionine | cytoplasm | 2.1.1.10 | ERR2221399.contigs.RAST.CDS.1880 | -
Adenosylhomocysteinase | S-Adenosyl-L-homocysteine + H2O ⇌ Adenosine + L-homocysteine | cytoplasm | 3.3.1.1 | ERR2221399.contigs.RAST.CDS.1569 | -
Cystathionine Beta-Synthase | L-homocysteine + L-serine → L-cystathionine + H2O | cytoplasm | 4.2.1.22 | ERR2221399.contigs.RAST.CDS.1339 | -
Cystathionine G-Lyase | L-cystathionine + H2O → 2-Oxobutanoate + L-cysteine + Ammonium | cytoplasm | 4.4.1.1 | ERR2221399.contigs.RAST.CDS.1340 or ERR2221399.contigs.RAST.CDS.4967 | -
O-succinylhomoserine lyase (elimination), reversible | H2O + O-Succinyl-L-homoserine ⇌ 2-Oxobutanoate + H+ + Ammonium + Succinate | cytoplasm | 4.2.99.9 | ERR2221399.contigs.RAST.CDS.2734 | -
O-succinylhomoserine lyase reversible | L-cysteine + O-Succinyl-L-homoserine ⇌ L-cystathionine + H+ + Succinate | cytoplasm | 4.2.99.9 | ERR2221399.contigs.RAST.CDS.2734 | -
cystathionine b-lyase | L-cystathionine + H2O → L-homocysteine + Ammonium + Pyruvate | cytoplasm | 4.4.1.8 | ERR2221399.contigs.RAST.CDS.1359 | -
Homocysteine Methyltransferase | L-homocysteine + S-Methyl-L-methionine → H+ + 2 L-methionine | cytoplasm | 2.1.1.10 | ERR2221399.contigs.RAST.CDS.1880 | -
L-methionine-S-oxide reductase, reversible | L-Methionine Sulfoxide + Reduced thioredoxin ⇌ H2O + L-methionine + Oxidized thioredoxin | cytoplasm | 1.8.4.13, 1.8.4.14 | ERR2221399.contigs.RAST.CDS.5504 | -
5-MethyltetrahydrofolateL-homocysteine S-methyltransferase | 5-Methyltetrahydrofolate + L-homocysteine ⇌ H+ + L-methionine + 5,6,7,8-Tetrahydrofolate | cytoplasm | 2.1.1.13 | ERR2221399.contigs.RAST.CDS.481 | -
cysteine synthase (Thiosulfate) | O-Acetyl-L-serine + Reduced thioredoxin + thiosulfate(2-) ⇌ Acetate + L-cysteine + H+ + Sulfite + Oxidized thioredoxin | cytoplasm | 2.5.1.47 | ERR2221399.contigs.RAST.CDS.2277 | -
Cysteine Desulfhydrase | L-cysteine + H2O → Hydrogen sulfide + Ammonium + Pyruvate | cytoplasm | 4.4.1.1 | ERR2221399.contigs.RAST.CDS.1340 or ERR2221399.contigs.RAST.CDS.4967 or ERR2221399.contigs.RAST.CDS.1359 | -
cysteine synthase | O-Acetyl-L-serine + Hydrogen sulfide → Acetate + L-cysteine + H+ | cytoplasm | 2.5.1.47 | ERR2221399.contigs.RAST.CDS.2277 or ERR2221399.contigs.RAST.CDS.1743 or ERR2221399.contigs.RAST.CDS.2287 | -
O-Acetyl-L-homoserine succinate-lyase (adding cysteine) | O-Acetyl-L-homoserine + L-cysteine → Acetate + L-cystathionine + H+ | cytoplasm | 2.5.1.48 | ERR2221399.contigs.RAST.CDS.2734 | -
5 methyltetrahydropteroyltriglutamate homocysteine S methyltransferase | 5 Methyltetrahydropteroyltri L glutamate + L-homocysteine → L-methionine + Tetrahydropteroyltri L glutamate | cytoplasm | 2.1.1.14 | ERR2221399.contigs.RAST.CDS.4751 or ERR2221399.contigs.RAST.CDS.654 | -
S-adenosylhomocysteine nucleosidase reversible | S-Adenosyl-L-homocysteine + H2O ⇌ Adenine + S-Ribosyl-L-homocysteine | cytoplasm | 3.2.2.9 | ERR2221399.contigs.RAST.CDS.1231 and ERR2221399.contigs.RAST.CDS.1231 | -
S-ribosylhomocysteine cleavage enzyme | S-Ribosyl-L-homocysteine → 4,5-dihydroxy-2,3-pentanedione + L-homocysteine | cytoplasm | 4.4.1.21 | ERR2221399.contigs.RAST.CDS.2967 | -
homoserine O-succinyltransferase | L-homoserine + Succinyl-CoA → CoA + O-Succinyl-L-homoserine | cytoplasm | 2.3.1.46 | ERR2221399.contigs.RAST.CDS.487 | -
RE3009C | Phosphoadenosine phosphosulfate + Reduced thioredoxin → 2 H+ + adenosine 3,5-bismonophosphate(4-) + Sulfite + Oxidized thioredoxin | cytoplasm | - | unknown gene and ERR2221399.contigs.RAST.CDS.3934 | -
Serine acetyltransferase (EC 2.3.1.30) | Acetyl-CoA + L-serine → O-Acetyl-L-serine + CoA | cytoplasm | 2.3.1.30 | ERR2221399.contigs.RAST.CDS.5720 or ERR2221399.contigs.RAST.CDS.787 | -
L-Serine Ammonia-Lyase Ec:4.3.1.17 | L-serine → Ammonium + Pyruvate | cytoplasm | 4.3.1.17 | (ERR2221399.contigs.RAST.CDS.3960 or ERR2221399.contigs.RAST.CDS.5200 or ERR2221399.contigs.RAST.CDS.4554) and (ERR2221399.contigs.RAST.CDS.4554 or ERR2221399.contigs.RAST.CDS.3960 or ERR2221399.contigs.RAST.CDS.5200) | -

Subsystem: Methionine and cysteine metabolism